Gut microbiome atlas model msp_1312: Pentose and glucuronate interconversions
Organism: unclassified Oscillibacter (metagenomic species pangenome msp_1312)
5 reactions.
The model file names no subsystems; reactions are grouped by the subsystem or pathway that their identifiers have in BiGG, VMH, KEGG or MetaCyc, so a group may be only a fragment of its pathway.

1. D-xylose:NADP+ 1-oxidoreductase, EC 1.1.1.179
   NADP + Xylose <-> NADPH + H+ + D-Xylonolactone  (cytosol)

2. D-Altronate hydro-lyase, EC 4.2.1.7
   D-Altronate -> H2O + 2-keto-3-deoxygluconate  (cytosol)

3. 2-Dehydro-3-deoxy-D-gluconate:NAD+ 5-oxidoreductase, EC 1.1.1.125, 1.1.1.127
   NADH + H+ + 2,5-Diketo-3-deoxy-D-gluconate -> NAD + 2-keto-3-deoxygluconate  (cytosol)

4. ATP:D-xylulose 5-phosphotransferase, EC 2.7.1.17
   ATP + D-Lyxulose -> ADP + D-Xylulose5-phosphate  (cytosol)

5. D-Mannonate:NAD+ 5-oxidoreductase, EC 1.1.1.57
   NAD + D-Mannonate <-> NADH + H+ + D-Fructuronate  (cytosol)